One subsystem of Xam_Biomass&Xanthan(completed_mar15)_model (davidoctaviobotero/Xpm_metabolic_model), a genome-scale metabolic model of Xanthomonas phaseoli pv. manihotis str. CIO151: 3 reactions and 6 genes.
The model file names no subsystems; reactions are grouped by the subsystem or pathway that their identifiers have in BiGG, VMH, KEGG or MetaCyc, so a group may be only a fragment of its pathway.

1. 2-dehydropantoate formaldehyde-lyase (3-methyl-2-oxobutanoate-forming), EC 2.1.2.11, 4.1.2.12
   3-Methyl-2-oxobutanoate + Formaldehyde ⇌ 2-Dehydropantoate  (cytosol)
   Genes: 1185660.4.peg.495

2. Aldehyde dehydrogenase  3 aminopropanal  NAD, EC 1.2.1, 1.2.1.19, 1.2.1.3
   Beta-Alanine + 2 H+ + NADH ⇌ 3 Aminopropanal C3H8NO + H2O + NAD+  (cytosol)
   Genes: 1185660.4.peg.4080 or 1185660.4.peg.911 or 1185660.4.peg.4079 or 1185660.4.peg.4081

3. 2,3-Dihydroxy-3-methylbutanoate:NADP+ oxidoreductase (isomerizing), chloroplast, EC 1.1.1.383, 1.1.1.86
   (S)-2-Acetolactate + H+ + NADPH ⇌ (R)-2,3-Dihydroxy-3-methylbutanoate + NADP+  (cytosol)
   Genes: 1185660.4.peg.3280 or 1185660.4.peg.3280

Genes: 1185660.4.peg.495, 1185660.4.peg.4080, 1185660.4.peg.911, 1185660.4.peg.4079, 1185660.4.peg.4081, 1185660.4.peg.3280

Subsystem: Pantothenate and CoA biosynthesis